A KEGG organism pathway
Organism: Nesoenas mayeri (pink pigeon)
The steps and any description are KEGG's general ones. This genome's genes are matched to them by orthology.
Only part of this genome's gene assignments is listed here.

[Reaction sequence 1 (genes listed for only part of it)]
Step 1: L-Methionine => S-Adenosyl-L-methionine. Orthophosphate + Diphosphate + S-Adenosyl-L-methionine <=> ATP + L-Methionine + H2O (R00177, EC 2.5.1.6). Catalysed by S-adenosylmethionine synthetase: MAT1A (308042383), MAT2B (308045974), MAT2A (308050307).
Step 2: S-Adenosyl-L-methionine => S-Adenosyl-L-homocysteine. S-Adenosyl-L-methionine + DNA cytosine <=> S-Adenosyl-L-homocysteine + 5-Methylcytosine in DNA (R04858, EC 2.1.1.37). Catalysed by DNA (cytosine-5)-methyltransferase 3: DNMT3A (308038769).
Step 3: S-Adenosyl-L-homocysteine => L-Homocysteine. Reaction R00192.
Step 4: L-Serine + L-Homocysteine => L-Cystathionine. L-Serine + L-Homocysteine <=> L-Cystathionine + H2O (R01290, EC 4.2.1.22). Catalysed by cystathionine beta-synthase: LOC308045953 (308045953), LOC308047190 (308047190).

[Further reactions]
* 4-Methylthio-2-oxobutanoic acid => L-Methionine. 4-Methylthio-2-oxobutanoic acid + L-Glutamate <=> L-Methionine + 2-Oxoglutarate (R07396, EC 2.6.1.5). Catalysed by tyrosine aminotransferase: TAT (308044980).
* L-Cystathionine => L-Homocysteine. L-Cystathionine + H2O <=> L-Homocysteine + Ammonia + Pyruvate (R01286, EC 4.4.1.13). Catalysed by kynurenine---oxoglutarate transaminase / cysteine-S-conjugate beta-lyase / glutamine---phenylpyruvate transaminase: KYAT3 (308043248), KYAT1 (308047538).
* L-Homocysteine => L-Methionine. Betaine + L-Homocysteine <=> N,N-Dimethylglycine + L-Methionine (R02821, EC 2.1.1.5). Catalysed by betaine-homocysteine S-methyltransferase: LOC308052198 (308052198).
* (S)-2-Aminobutanoate => gamma-L-Glutamyl-L-2-aminobutyrate. ATP + L-Glutamate + (S)-2-Aminobutanoate <=> ADP + Orthophosphate + gamma-L-Glutamyl-L-2-aminobutyrate (R10993, EC 6.3.2.2). Catalysed by glutamate---cysteine ligase catalytic subunit: GCLC (308038453).
* gamma-L-Glutamyl-L-2-aminobutyrate => Ophthalmate. ATP + gamma-L-Glutamyl-L-2-aminobutyrate + Glycine <=> ADP + Orthophosphate + Ophthalmate (R10994, EC 6.3.2.3). Catalysed by glutathione synthase: GSS (308046840).
* L-Cysteine <=> Pyruvate. L-Cysteine + H2O <=> Hydrogen sulfide + Pyruvate + Ammonia (R00782, EC 4.4.1.13). Catalysed by kynurenine---oxoglutarate transaminase / cysteine-S-conjugate beta-lyase / glutamine---phenylpyruvate transaminase: KYAT3, KYAT1.
* 3-Sulfino-L-alanine => 3-Sulfinylpyruvate. 3-Sulfino-L-alanine + 2-Oxoglutarate <=> 3-Sulfinylpyruvate + L-Glutamate (R02619, EC 2.6.1.1). Catalysed by aspartate aminotransferase, mitochondrial: GOT2 (308045176).
* L-Cysteine <=> Mercaptopyruvate. L-Cysteine + 2-Oxoglutarate <=> Mercaptopyruvate + L-Glutamate (R00895, EC 2.6.1.3). Catalysed by cysteine transaminase: CISD1 (308042174).
* Mercaptopyruvate => 3-Mercaptolactate. 3-Mercaptolactate + NAD+ <=> Mercaptopyruvate + NADH + H+ (R03104, EC 1.1.1.27). Catalysed by L-lactate dehydrogenase: LDHA (308041279), LOC308046231 (308046231), LOC308050742 (308050742).
* L-Cysteine <=> Mercaptopyruvate. L-Cysteine + 2-Oxoglutarate <=> Mercaptopyruvate + Glutamate (R00896, EC 2.6.1.1). Catalysed by aspartate aminotransferase, mitochondrial: GOT2.
* L-Cysteate <=> 3-Sulfopyruvate. L-Cysteate + 2-Oxoglutarate <=> 3-Sulfopyruvate + L-Glutamate (R02433, EC 2.6.1.1). Catalysed by aspartate aminotransferase, mitochondrial: GOT2.
* L-Cystine => Thiocysteine. L-Cystine + H2O <=> Pyruvate + Ammonia + Thiocysteine (R02408, EC 4.4.1.13). Catalysed by kynurenine---oxoglutarate transaminase / cysteine-S-conjugate beta-lyase / glutamine---phenylpyruvate transaminase: KYAT3, KYAT1.
* 3-Phosphonooxypyruvate <=> 3-Phospho-D-glycerate. 3-Phospho-D-glycerate + NAD+ <=> 3-Phosphonooxypyruvate + NADH + H+ (R01513, EC 1.1.1.95). Catalysed by D-3-phosphoglycerate dehydrogenase / 2-oxoglutarate reductase: PHGDH (308042933).
* (2R)-3-Sulfolactate <=> 3-Sulfopyruvate. (2R)-3-Sulfolactate + NAD+ <=> 3-Sulfopyruvate + NADH + H+ (R07136, EC 1.1.1.37). Catalysed by malate dehydrogenase: MDH2 (308048203).

This pathway is Cysteine and methionine metabolism - Nesoenas mayeri (pink pigeon).
KEGG pathway nmay00270
Class: Metabolism > Amino acid metabolism
